Ectoine biosynthesis in Mycolicibacterium flavescens

Class: Amine and polyamine biosynthesis. Proteins placed by automatic annotation (unreviewed entries).

Sub-pathway: L-ectoine from L-aspartate 4-semialdehyde
Step 1 of 3: diaminobutyrate--2-oxoglutarate transaminase (EC 2.6.1.76). Genes: BHQ18_27705 (A0A1E3R8A0)
  L-2,4-diaminobutanoate + 2-oxoglutarate = L-aspartate 4-semialdehyde + L-glutamate [RHEA:11160]
Step 2 of 3: diaminobutyrate acetyltransferase (EC 2.3.1.178). Genes: ectA (BHQ18_27700, A0A1E3R8B0)
  L-2,4-diaminobutanoate + acetyl-CoA = (2S)-4-acetamido-2-aminobutanoate + CoA + H(+) [RHEA:16901]
Step 3 of 3: ectoine synthase (EC 4.2.1.108). Genes: ectC (BHQ18_27710, A0A1E3R811)
  (2S)-4-acetamido-2-aminobutanoate = L-ectoine + H2O [RHEA:17281]
